# Pdha1
Organism: Rattus norvegicus (translated from human by orthology)
Identifier: P26284
Protein name: Pyruvate dehydrogenase E1 component subunit alpha, somatic form, mitochondrial

Regulation collected from pathway and interaction resources:
Dephosphorylation at Ser232 by Pdp1 [SIGNOR; PMID 7782287]
Phosphorylation at Ser232 by Pdk1 [HPRD, KEA, PhosphoSite, SIGNOR; PMID 15302935, 18088087, 18212344, 18691976, 18767875, 19415658, 20058876, 20068231, 20166139, 11486000, 12676647, 17081983, 82003483, 11485553, 7782287]; Pdk3 [HPRD, KEA, SIGNOR; PMID 15302935, 18088087, 18212344, 18691976, 18767875, 19415658, 20058876, 20068231, 20166139, 11486000, 12676647, 17081983, 82003483, 11485553]; Pdk4 [PhosphoSite, SIGNOR, dbPTM; PMID 11485553, 15302935, 17081983, 18088087, 18220336, 18691976, 19081061]; Pdpk1 [KEA, PhosphoSite, Sparser; PMID 11486000, 12676647, 15302935, 17081983, 82003483, 32105074]; Pdk2 [PhosphoSite, SIGNOR; PMID 11485553, 7782287]; Pdk2 [SIGNOR; PMID 11485553, 7782287]; Pdk1 [SIGNOR; PMID 11485553, 7782287]; Pdp1 [SIGNOR; PMID 7782287]; Pdk4 [SIGNOR; PMID 11485553]
Phosphorylation at Tyr289 by Src [PhosphoSite, REACH, SIGNOR, Sparser; PMID 26848621]
Dephosphorylation at Ser293 by Pdp1 [SIGNOR; PMID 7782287]
Phosphorylation at Ser293 by Pdk4 [HPRD, KEA, PhosphoSite, SIGNOR, dbPTM, phosphoELM; PMID 11485553, 11486000, 12676647, 18212344, 18691976, 18767875, 19415658, 20166139, 15302935, 16436377, 17081983, 17474719, 7273851, 82003483, 7782287, 17487921, 18088087, 18220336, 19081061, 19690332]; Pdk2 [HPRD, KEA, PhosphoSite, SIGNOR, phosphoELM; PMID 11485553, 11486000, 12676647, 18212344, 18691976, 18767875, 19415658, 20166139, 15302935, 16436377, 17081983, 17474719, 7273851, 82003483, 7782287]; Pdk1 [HPRD, KEA, PhosphoSite, SIGNOR, phosphoELM; PMID 11485553, 11486000, 12676647, 18212344, 18691976, 18767875, 19415658, 20166139, 15302935, 16436377, 17081983, 17474719, 7273851, 82003483]; Pdk3 [HPRD, KEA, PhosphoNetworks, PhosphoSite, SIGNOR, phosphoELM; PMID 11485553, 11486000, 12676647, 18212344, 18691976, 18767875, 19415658, 20166139, 15302935, 16436377, 17081983, 17474719, 7273851, 82003483]; Pdpk1 [KEA, PhosphoSite, REACH, Sparser; PMID 11485553, 11486000, 12676647, 15302935, 16436377, 17081983, 82003483, 23376776, 32105074]; Pdk2 [SIGNOR; PMID 11485553, 7782287]; Pdk4 [SIGNOR; PMID 11485553, 7782287]; Pdp1 [SIGNOR; PMID 7782287]; Pdk1 [SIGNOR; PMID 11485553]
Phosphorylation at Ser295 by Prkag2 [PhosphoSite, SIGNOR; PMID 33022274]; Prkag1 [PhosphoSite, SIGNOR; PMID 33022274]; A6JVW1 [PhosphoSite, SIGNOR; PMID 33022274]; Prkaa1 [PhosphoSite, SIGNOR; PMID 33022274]; Prkab1 [PhosphoSite, SIGNOR; PMID 33022274]; A0A0G2JVK3 [PhosphoSite, SIGNOR; PMID 33022274]; Prkaa2 [PhosphoSite, SIGNOR; PMID 33022274]
Dephosphorylation at Ser300 by Pdp1 [SIGNOR; PMID 7782287]
Phosphorylation at Ser300 by Pdk4 [HPRD, KEA, PhosphoSite, SIGNOR, dbPTM, phosphoELM; PMID 11485553, 11486000, 12676647, 18212344, 18691976, 18767875, 19415658, 20166139, 15302935, 16436377, 17081983, 17474719, 7273851, 82003483, 7782287, 17487921, 18088087, 18220336, 19081061, 19690332]; Pdk2 [HPRD, KEA, PhosphoSite, SIGNOR, phosphoELM; PMID 11485553, 11486000, 12676647, 18212344, 18691976, 18767875, 19415658, 20166139, 15302935, 16436377, 17081983, 17474719, 7273851, 82003483, 7782287]; Pdk1 [HPRD, KEA, PhosphoSite, SIGNOR, phosphoELM; PMID 11485553, 11486000, 12676647, 18212344, 18691976, 18767875, 19415658, 20166139, 15302935, 16436377, 17081983, 17474719, 7273851, 82003483]; Pdk3 [HPRD, KEA, PhosphoNetworks, PhosphoSite, SIGNOR, phosphoELM; PMID 11485553, 11486000, 12676647, 18212344, 18691976, 18767875, 19415658, 20166139, 15302935, 16436377, 17081983, 17474719, 7273851, 82003483]; Pdpk1 [KEA, PhosphoSite, Sparser; PMID 11485553, 11486000, 12676647, 15302935, 16436377, 17081983, 82003483, 32105074]; Pdk2 [SIGNOR; PMID 17474719, 7782287]; Pdk4 [SIGNOR; PMID 17474719, 7782287]; Pdp1 [SIGNOR; PMID 7782287]; Pdk1 [SIGNOR; PMID 11485553]
Phosphorylation at Tyr301 by Prkca [KEA; PMID 8702975, 9855018]; Abl1 [PhosphoSite]; Jak2 [PhosphoSite]; Fgfr1 [PhosphoSite]; Flt3 [PhosphoSite]